XMP biosynthesis via de novo pathway in Lichenibacterium minor

Class: Purine metabolism. Proteins placed by automatic annotation (unreviewed entries).

Sub-pathway: XMP from IMP
Step 1 of 1: IMP dehydrogenase (EC 1.1.1.205). Genes: guaB (D3273_11930, A0A4Q2U671)
  IMP + NAD(+) + H2O = XMP + NADH + H(+) [RHEA:11708]
